Organism: Brassica rapa
Source: PlantRegMap (part 2 of 4)

Genes with the motif in their promoter, continued:
LOC103839278 LOC103839280 LOC103839289 LOC103839291 LOC103839293 LOC103839296 LOC103839298 LOC103839315 LOC103839317 LOC103839320 LOC103839330 LOC103839333 LOC103839334 LOC103839338 LOC103839347 LOC103839356 LOC103839358 LOC103839370 LOC103839378 LOC103839386 LOC103839398 LOC103839399 LOC103839404 LOC103839420 LOC103839434
LOC103839450 LOC103839467 LOC103839482 LOC103839484 LOC103839495 LOC103839496 LOC103839499 LOC103839501 LOC103839510 LOC103839513 LOC103839519 LOC103839522 LOC103839523 LOC103839529 LOC103839532 LOC103839546 LOC103839547 LOC103839550 LOC103839551 LOC103839559 LOC103839564 LOC103839571 LOC103839593 LOC103839594 LOC103839601
LOC103839604 LOC103839606 LOC103839608 LOC103839610 LOC103839613 LOC103839615 LOC103839620 LOC103839622 LOC103839625 LOC103839628 LOC103839639 LOC103839641 LOC103839646 LOC103839650 LOC103839656 LOC103839670 LOC103839677 LOC103839681 LOC103839702 LOC103839723 LOC103839728 LOC103839730 LOC103839731 LOC103839751 LOC103839752
LOC103839754 LOC103839756 LOC103839757 LOC103839758 LOC103839759 LOC103839766 LOC103839769 LOC103839777 LOC103839780 LOC103839782 LOC103839793 LOC103839803 LOC103839819 LOC103839821 LOC103839832 LOC103839833 LOC103839846 LOC103839854 LOC103839865 LOC103839879 LOC103839887 LOC103839889 LOC103839890 LOC103839891 LOC103839893
LOC103839910 LOC103839911 LOC103839914 LOC103839935 LOC103839936 LOC103839942 LOC103839969 LOC103839975 LOC103839980 LOC103839998 LOC103840000 LOC103840001 LOC103840015 LOC103840022 LOC103840023 LOC103840026 LOC103840034 LOC103840036 LOC103840042 LOC103840047 LOC103840051 LOC103840054 LOC103840059 LOC103840060 LOC103840072
LOC103840117 LOC103840118 LOC103840130 LOC103840135 LOC103840136 LOC103840140 LOC103840147 LOC103840156 LOC103840157 LOC103840158 LOC103840164 LOC103840179 LOC103840187 LOC103840198 LOC103840204 LOC103840212 LOC103840219 LOC103840224 LOC103840225 LOC103840230 LOC103840242 LOC103840251 LOC103840263 LOC103840271 LOC103840276
LOC103840289 LOC103840290 LOC103840300 LOC103840302 LOC103840317 LOC103840320 LOC103840322 LOC103840340 LOC103840341 LOC103840342 LOC103840350 LOC103840352 LOC103840369 LOC103840370 LOC103840373 LOC103840377 LOC103840379 LOC103840382 LOC103840389 LOC103840393 LOC103840396 LOC103840398 LOC103840404 LOC103840425 LOC103840428
LOC103840431 LOC103840438 LOC103840443 LOC103840445 LOC103840448 LOC103840449 LOC103840450 LOC103840452 LOC103840454 LOC103840462 LOC103840475 LOC103840480 LOC103840482 LOC103840485 LOC103840489 LOC103840490 LOC103840494 LOC103840495 LOC103840501 LOC103840515 LOC103840535 LOC103840553 LOC103840554 LOC103840559 LOC103840568
LOC103840573 LOC103840580 LOC103840583 LOC103840595 LOC103840596 LOC103840602 LOC103840607 LOC103840618 LOC103840620 LOC103840628 LOC103840666 LOC103840671 LOC103840677 LOC103840678 LOC103840694 LOC103840698 LOC103840704 LOC103840708 LOC103840716 LOC103840733 LOC103840737 LOC103840741 LOC103840742 LOC103840744 LOC103840747
LOC103840756 LOC103840773 LOC103840783 LOC103840786 LOC103840787 LOC103840790 LOC103840804 LOC103840813 LOC103840816 LOC103840817 LOC103840819 LOC103840820 LOC103840822 LOC103840834 LOC103840835 LOC103840837 LOC103840840 LOC103840842 LOC103840884 LOC103840896 LOC103840901 LOC103840909 LOC103840915 LOC103840918 LOC103840923
LOC103840928 LOC103840936 LOC103840947 LOC103840973 LOC103840978 LOC103840984 LOC103840986 LOC103840992 LOC103841000 LOC103841005 LOC103841013 LOC103841016 LOC103841017 LOC103841018 LOC103841019 LOC103841054 LOC103841055 LOC103841057 LOC103841058 LOC103841064 LOC103841068 LOC103841075 LOC103841078 LOC103841087 LOC103841093
LOC103841101 LOC103841117 LOC103841129 LOC103841130 LOC103841139 LOC103841143 LOC103841144 LOC103841145 LOC103841160 LOC103841170 LOC103841174 LOC103841190 LOC103841223 LOC103841237 LOC103841245 LOC103841248 LOC103841262 LOC103841265 LOC103841280 LOC103841300 LOC103841302 LOC103841306 LOC103841310 LOC103841320 LOC103841333
LOC103841334 LOC103841336 LOC103841339 LOC103841344 LOC103841345 LOC103841346 LOC103841353 LOC103841378 LOC103841383 LOC103841396 LOC103841398 LOC103841403 LOC103841405 LOC103841407 LOC103841408 LOC103841409 LOC103841410 LOC103841417 LOC103841424 LOC103841436 LOC103841443 LOC103841448 LOC103841450 LOC103841458 LOC103841463
LOC103841477 LOC103841479 LOC103841491 LOC103841496 LOC103841505 LOC103841510 LOC103841515 LOC103841520 LOC103841521 LOC103841527 LOC103841529 LOC103841541 LOC103841544 LOC103841545 LOC103841559 LOC103841566 LOC103841567 LOC103841569 LOC103841572 LOC103841577 LOC103841580 LOC103841583 LOC103841595 LOC103841599 LOC103841600
LOC103841618 LOC103841626 LOC103841627 LOC103841629 LOC103841636 LOC103841644 LOC103841646 LOC103841650 LOC103841655 LOC103841658 LOC103841677 LOC103841691 LOC103841703 LOC103841715 LOC103841721 LOC103841726 LOC103841727 LOC103841737 LOC103841741 LOC103841753 LOC103841760 LOC103841768 LOC103841772 LOC103841774 LOC103841781
LOC103841803 LOC103841819 LOC103841828 LOC103841833 LOC103841841 LOC103841843 LOC103841846 LOC103841848 LOC103841851 LOC103841886 LOC103841898 LOC103841900 LOC103841902 LOC103841914 LOC103841933 LOC103841935 LOC103841940 LOC103841949 LOC103841955 LOC103841973 LOC103841984 LOC103841993 LOC103842004 LOC103842012 LOC103842015
LOC103842021 LOC103842035 LOC103842039 LOC103842041 LOC103842043 LOC103842047 LOC103842055 LOC103842056 LOC103842060 LOC103842070 LOC103842077 LOC103842085 LOC103842087 LOC103842102 LOC103842103 LOC103842105 LOC103842106 LOC103842107 LOC103842115 LOC103842119 LOC103842124 LOC103842126 LOC103842132 LOC103842136 LOC103842144
LOC103842145 LOC103842151 LOC103842154 LOC103842156 LOC103842172 LOC103842175 LOC103842182 LOC103842183 LOC103842189 LOC103842193 LOC103842210 LOC103842214 LOC103842216 LOC103842217 LOC103842219 LOC103842225 LOC103842238 LOC103842245 LOC103842249 LOC103842266 LOC103842273 LOC103842290 LOC103842291 LOC103842292 LOC103842293
LOC103842298 LOC103842303 LOC103842308 LOC103842331 LOC103842348 LOC103842354 LOC103842361 LOC103842362 LOC103842365 LOC103842377 LOC103842389 LOC103842401 LOC103842418 LOC103842439 LOC103842441 LOC103842447 LOC103842450 LOC103842455 LOC103842460 LOC103842462 LOC103842463 LOC103842464 LOC103842467 LOC103842472 LOC103842478
LOC103842486 LOC103842496 LOC103842498 LOC103842499 LOC103842500 LOC103842510 LOC103842512 LOC103842518 LOC103842535 LOC103842540 LOC103842562 LOC103842565 LOC103842566 LOC103842576 LOC103842578 LOC103842579 LOC103842582 LOC103842583 LOC103842584 LOC103842595 LOC103842606 LOC103842611 LOC103842612 LOC103842614 LOC103842619
LOC103842623 LOC103842634 LOC103842640 LOC103842643 LOC103842646 LOC103842649 LOC103842655 LOC103842666 LOC103842681 LOC103842690 LOC103842695 LOC103842699 LOC103842702 LOC103842704 LOC103842705 LOC103842727 LOC103842733 LOC103842735 LOC103842746 LOC103842749 LOC103842752 LOC103842754 LOC103842757 LOC103842760 LOC103842771
LOC103842774 LOC103842809 LOC103842827 LOC103842831 LOC103842838 LOC103842840 LOC103842853 LOC103842860 LOC103842880 LOC103842881 LOC103842883 LOC103842886 LOC103842898 LOC103842899 LOC103842905 LOC103842915 LOC103842935 LOC103842936 LOC103842951 LOC103842955 LOC103842958 LOC103842964 LOC103842972 LOC103842977 LOC103842988
LOC103843013 LOC103843014 LOC103843018 LOC103843021 LOC103843030 LOC103843031 LOC103843032 LOC103843034 LOC103843037 LOC103843045 LOC103843051 LOC103843061 LOC103843066 LOC103843068 LOC103843079 LOC103843081 LOC103843088 LOC103843093 LOC103843115 LOC103843121 LOC103843127 LOC103843135 LOC103843137 LOC103843139 LOC103843146
LOC103843149 LOC103843152 LOC103843156 LOC103843161 LOC103843164 LOC103843166 LOC103843170 LOC103843177 LOC103843200 LOC103843210 LOC103843220 LOC103843224 LOC103843225 LOC103843228 LOC103843231 LOC103843241 LOC103843255 LOC103843256 LOC103843257 LOC103843262 LOC103843268 LOC103843270 LOC103843273 LOC103843277 LOC103843284
LOC103843287 LOC103843295 LOC103843298 LOC103843300 LOC103843301 LOC103843304 LOC103843310 LOC103843315 LOC103843316 LOC103843317 LOC103843318 LOC103843320 LOC103843321 LOC103843331 LOC103843333 LOC103843349 LOC103843356 LOC103843357 LOC103843367 LOC103843391 LOC103843395 LOC103843399 LOC103843407 LOC103843409 LOC103843418
LOC103843424 LOC103843430 LOC103843444 LOC103843447 LOC103843453 LOC103843457 LOC103843471 LOC103843472 LOC103843480 LOC103843487 LOC103843491 LOC103843494 LOC103843513 LOC103843532 LOC103843536 LOC103843538 LOC103843553 LOC103843557 LOC103843558 LOC103843564 LOC103843581 LOC103843583 LOC103843596 LOC103843597 LOC103843599
LOC103843604 LOC103843605 LOC103843616 LOC103843617 LOC103843634 LOC103843650 LOC103843654 LOC103843668 LOC103843669 LOC103843678 LOC103843679 LOC103843684 LOC103843685 LOC103843686 LOC103843700 LOC103843702 LOC103843703 LOC103843723 LOC103843729 LOC103843735 LOC103843736 LOC103843737 LOC103843744 LOC103843745 LOC103843746
LOC103843748 LOC103843772 LOC103843777 LOC103843778 LOC103843781 LOC103843786 LOC103843794 LOC103843796 LOC103843797 LOC103843799 LOC103843802 LOC103843814 LOC103843836 LOC103843840 LOC103843849 LOC103843852 LOC103843860 LOC103843866 LOC103843873 LOC103843875 LOC103843879 LOC103843886 LOC103843890 LOC103843899 LOC103843902
LOC103843912 LOC103843914 LOC103843923 LOC103843926 LOC103843932 LOC103843944 LOC103843947 LOC103843948 LOC103843949 LOC103843963 LOC103843968 LOC103843969 LOC103843982 LOC103843983 LOC103843992 LOC103843993 LOC103844017 LOC103844018 LOC103844022 LOC103844030 LOC103844032 LOC103844040 LOC103844041 LOC103844074 LOC103844076
LOC103844078 LOC103844081 LOC103844083 LOC103844086 LOC103844091 LOC103844092 LOC103844094 LOC103844105 LOC103844106 LOC103844107 LOC103844114 LOC103844116 LOC103844122 LOC103844127 LOC103844134 LOC103844135 LOC103844147 LOC103844161 LOC103844172 LOC103844179 LOC103844181 LOC103844182 LOC103844188 LOC103844189 LOC103844190
LOC103844211 LOC103844223 LOC103844227 LOC103844235 LOC103844245 LOC103844253 LOC103844271 LOC103844288 LOC103844292 LOC103844295 LOC103844296 LOC103844308 LOC103844310 LOC103844312 LOC103844315 LOC103844316 LOC103844318 LOC103844319 LOC103844325 LOC103844327 LOC103844333 LOC103844335 LOC103844340 LOC103844352 LOC103844354
LOC103844357 LOC103844358 LOC103844389 LOC103844394 LOC103844400 LOC103844401 LOC103844403 LOC103844406 LOC103844417 LOC103844440 LOC103844441 LOC103844448 LOC103844489 LOC103844490 LOC103844501 LOC103844507 LOC103844508 LOC103844510 LOC103844512 LOC103844521 LOC103844524 LOC103844532 LOC103844535 LOC103844543 LOC103844555
LOC103844589 LOC103844590 LOC103844604 LOC103844612 LOC103844621 LOC103844624 LOC103844626 LOC103844652 LOC103844654 LOC103844662 LOC103844664 LOC103844672 LOC103844673 LOC103844675 LOC103844677 LOC103844683 LOC103844688 LOC103844690 LOC103844700 LOC103844704 LOC103844725 LOC103844731 LOC103844736 LOC103844740 LOC103844744
LOC103844745 LOC103844751 LOC103844757 LOC103844762 LOC103844771 LOC103844779 LOC103844780 LOC103844781 LOC103844794 LOC103844819 LOC103844820 LOC103844822 LOC103844832 LOC103844842 LOC103844844 LOC103844851 LOC103844859 LOC103844863 LOC103844875 LOC103844883 LOC103844886 LOC103844896 LOC103844902 LOC103844920 LOC103844935
LOC103844936 LOC103844938 LOC103844948 LOC103844949 LOC103844950 LOC103844951 LOC103844955 LOC103844960 LOC103844966 LOC103844968 LOC103844969 LOC103844971 LOC103844974 LOC103844980 LOC103844983 LOC103844985 LOC103844986 LOC103844988 LOC103845001 LOC103845008 LOC103845018 LOC103845023 LOC103845033 LOC103845034 LOC103845037
LOC103845060 LOC103845062 LOC103845068 LOC103845069 LOC103845076 LOC103845081 LOC103845085 LOC103845087 LOC103845105 LOC103845109 LOC103845128 LOC103845131 LOC103845133 LOC103845135 LOC103845137 LOC103845139 LOC103845147 LOC103845153 LOC103845155 LOC103845166 LOC103845184 LOC103845198 LOC103845199 LOC103845205 LOC103845209
LOC103845213 LOC103845216 LOC103845222 LOC103845237 LOC103845242 LOC103845243 LOC103845268 LOC103845269 LOC103845273 LOC103845277 LOC103845285 LOC103845290 LOC103845295 LOC103845307 LOC103845308 LOC103845310 LOC103845314 LOC103845320 LOC103845326 LOC103845339 LOC103845347 LOC103845350 LOC103845360 LOC103845365 LOC103845368
LOC103845379 LOC103845385 LOC103845395 LOC103845398 LOC103845410 LOC103845414 LOC103845415 LOC103845416 LOC103845421 LOC103845425 LOC103845429 LOC103845440 LOC103845441 LOC103845443 LOC103845445 LOC103845446 LOC103845447 LOC103845449 LOC103845451 LOC103845456 LOC103845459 LOC103845461 LOC103845463 LOC103845468 LOC103845469
LOC103845476 LOC103845479 LOC103845480 LOC103845485 LOC103845490 LOC103845495 LOC103845502 LOC103845511 LOC103845514 LOC103845534 LOC103845536 LOC103845547 LOC103845549 LOC103845554 LOC103845563 LOC103845578 LOC103845580 LOC103845590 LOC103845592 LOC103845595 LOC103845596 LOC103845599 LOC103845600 LOC103845605 LOC103845608
LOC103845613 LOC103845614 LOC103845620 LOC103845624 LOC103845635 LOC103845636 LOC103845637 LOC103845638 LOC103845645 LOC103845646 LOC103845662 LOC103845687 LOC103845688 LOC103845697 LOC103845699 LOC103845703 LOC103845704 LOC103845706 LOC103845709 LOC103845712 LOC103845722 LOC103845723 LOC103845724 LOC103845734 LOC103845735
LOC103845744 LOC103845746 LOC103845750 LOC103845760 LOC103845762 LOC103845763 LOC103845766 LOC103845768 LOC103845769 LOC103845773 LOC103845780 LOC103845785 LOC103845791 LOC103845794 LOC103845796 LOC103845800 LOC103845809 LOC103845812 LOC103845813 LOC103845815 LOC103845824 LOC103845829 LOC103845834 LOC103845841 LOC103845852
LOC103845855 LOC103845859 LOC103845860 LOC103845883 LOC103845885 LOC103845886 LOC103845887 LOC103845902 LOC103845903 LOC103845915 LOC103845936 LOC103845937 LOC103845957 LOC103845965 LOC103845972 LOC103845973 LOC103845976 LOC103845978 LOC103845990 LOC103845991 LOC103845993 LOC103846011 LOC103846026 LOC103846034 LOC103846044
LOC103846049 LOC103846063 LOC103846069 LOC103846075 LOC103846097 LOC103846108 LOC103846112 LOC103846115 LOC103846117 LOC103846118 LOC103846147 LOC103846169 LOC103846176 LOC103846210 LOC103846219 LOC103846220 LOC103846221 LOC103846222 LOC103846227 LOC103846235 LOC103846244 LOC103846249 LOC103846260 LOC103846262 LOC103846269
LOC103846274 LOC103846278 LOC103846284 LOC103846288 LOC103846290 LOC103846295 LOC103846301 LOC103846303 LOC103846308 LOC103846311 LOC103846318 LOC103846321 LOC103846328 LOC103846332 LOC103846345 LOC103846348 LOC103846349 LOC103846350 LOC103846351 LOC103846354 LOC103846359 LOC103846360 LOC103846364 LOC103846378 LOC103846390
LOC103846392 LOC103846393 LOC103846399 LOC103846406 LOC103846407 LOC103846412 LOC103846421 LOC103846423 LOC103846437 LOC103846438 LOC103846450 LOC103846454 LOC103846459 LOC103846482 LOC103846490 LOC103846494 LOC103846527 LOC103846539 LOC103846540 LOC103846542 LOC103846546 LOC103846551 LOC103846554 LOC103846555 LOC103846566
LOC103846575 LOC103846583 LOC103846592 LOC103846598 LOC103846600 LOC103846601 LOC103846603 LOC103846625 LOC103846627 LOC103846628 LOC103846629 LOC103846631 LOC103846638 LOC103846641 LOC103846644 LOC103846651 LOC103846655 LOC103846660 LOC103846661 LOC103846662 LOC103846663 LOC103846671 LOC103846672 LOC103846675 LOC103846676
LOC103846677 LOC103846699 LOC103846709 LOC103846712 LOC103846722 LOC103846728 LOC103846731 LOC103846734 LOC103846739 LOC103846740 LOC103846756 LOC103846757 LOC103846766 LOC103846779 LOC103846791 LOC103846793 LOC103846796 LOC103846797 LOC103846799 LOC103846800 LOC103846801 LOC103846803 LOC103846824 LOC103846832 LOC103846836
LOC103846843 LOC103846845 LOC103846855 LOC103846861 LOC103846880 LOC103846884 LOC103846888 LOC103846904 LOC103846932 LOC103846935 LOC103846937 LOC103846943 LOC103846957 LOC103846996 LOC103847015 LOC103847021 LOC103847027 LOC103847029 LOC103847048 LOC103847058 LOC103847061 LOC103847071 LOC103847088 LOC103847092 LOC103847102
LOC103847105 LOC103847108 LOC103847112 LOC103847115 LOC103847123 LOC103847124 LOC103847132 LOC103847134 LOC103847137 LOC103847139 LOC103847141 LOC103847164 LOC103847181 LOC103847191 LOC103847193 LOC103847203 LOC103847204 LOC103847205 LOC103847214 LOC103847215 LOC103847216 LOC103847222 LOC103847225 LOC103847239 LOC103847259
LOC103847273 LOC103847280 LOC103847286 LOC103847289 LOC103847304 LOC103847306 LOC103847308 LOC103847310 LOC103847326 LOC103847328 LOC103847337 LOC103847345 LOC103847358 LOC103847372 LOC103847373 LOC103847374 LOC103847380 LOC103847384 LOC103847394 LOC103847397 LOC103847407 LOC103847419 LOC103847423 LOC103847425 LOC103847427
LOC103847438 LOC103847448 LOC103847457 LOC103847470 LOC103847474 LOC103847477 LOC103847482 LOC103847487 LOC103847488 LOC103847491 LOC103847510 LOC103847517 LOC103847521 LOC103847522 LOC103847524 LOC103847526 LOC103847527 LOC103847531 LOC103847542 LOC103847545 LOC103847546 LOC103847553 LOC103847569 LOC103847590 LOC103847633
LOC103847637 LOC103847647 LOC103847670 LOC103847673 LOC103847684 LOC103847686 LOC103847692 LOC103847707 LOC103847708 LOC103847713 LOC103847729 LOC103847730 LOC103847739 LOC103847742 LOC103847759 LOC103847765 LOC103847767 LOC103847787 LOC103847837 LOC103847873 LOC103847877 LOC103847881 LOC103847899 LOC103847913 LOC103847916
LOC103847939 LOC103847941 LOC103847942 LOC103847965 LOC103847976 LOC103847979 LOC103847982 LOC103847994 LOC103847996 LOC103848007 LOC103848036 LOC103848044 LOC103848046 LOC103848047 LOC103848053 LOC103848061 LOC103848065 LOC103848073 LOC103848076 LOC103848078 LOC103848089 LOC103848097 LOC103848107 LOC103848111 LOC103848149
LOC103848150 LOC103848170 LOC103848171 LOC103848181 LOC103848185 LOC103848186 LOC103848190 LOC103848206 LOC103848211 LOC103848219 LOC103848225 LOC103848227 LOC103848235 LOC103848244 LOC103848248 LOC103848268 LOC103848280 LOC103848283 LOC103848286 LOC103848292 LOC103848295 LOC103848315 LOC103848319 LOC103848337 LOC103848364
LOC103848366 LOC103848368 LOC103848372 LOC103848406 LOC103848427 LOC103848429 LOC103848439 LOC103848442 LOC103848464 LOC103848487 LOC103848512 LOC103848515 LOC103848542 LOC103848543 LOC103848549 LOC103848556 LOC103848559 LOC103848560 LOC103848563 LOC103848567 LOC103848572 LOC103848574 LOC103848618 LOC103848626 LOC103848630
LOC103848652 LOC103848681 LOC103848695 LOC103848698 LOC103848719 LOC103848720 LOC103848721 LOC103848732 LOC103848758 LOC103848802 LOC103848806 LOC103848807 LOC103848812 LOC103848814 LOC103848815 LOC103848816 LOC103848817 LOC103848826 LOC103848832 LOC103848847 LOC103848854 LOC103848855 LOC103848858 LOC103848885 LOC103848920
LOC103848926 LOC103848932 LOC103848933 LOC103848941 LOC103848946 LOC103848947 LOC103848955 LOC103848957 LOC103848989 LOC103848996 LOC103849005 LOC103849006 LOC103849023 LOC103849026 LOC103849030 LOC103849034 LOC103849048 LOC103849052 LOC103849066 LOC103849084 LOC103849102 LOC103849116 LOC103849123 LOC103849134 LOC103849154
LOC103849166 LOC103849168 LOC103849170 LOC103849172 LOC103849180 LOC103849184 LOC103849189 LOC103849194 LOC103849200 LOC103849201 LOC103849209 LOC103849211 LOC103849212 LOC103849213 LOC103849243 LOC103849253 LOC103849254 LOC103849260 LOC103849263 LOC103849266 LOC103849300 LOC103849301 LOC103849320 LOC103849344 LOC103849351
LOC103849354 LOC103849368 LOC103849382 LOC103849395 LOC103849404 LOC103849418 LOC103849428 LOC103849439 LOC103849453 LOC103849460 LOC103849473 LOC103849474 LOC103849501 LOC103849502 LOC103849513 LOC103849514 LOC103849515 LOC103849518 LOC103849528 LOC103849529 LOC103849538 LOC103849539 LOC103849551 LOC103849554 LOC103849559
LOC103849561 LOC103849562 LOC103849564 LOC103849565 LOC103849569 LOC103849578 LOC103849582 LOC103849586 LOC103849636 LOC103849638 LOC103849640 LOC103849655 LOC103849656 LOC103849660 LOC103849669 LOC103849671 LOC103849681 LOC103849708 LOC103849710 LOC103849721 LOC103849733 LOC103849737 LOC103849746 LOC103849750 LOC103849752
LOC103849759 LOC103849761 LOC103849764 LOC103849771 LOC103849779 LOC103849793 LOC103849804 LOC103849811 LOC103849836 LOC103849842 LOC103849860 LOC103849864 LOC103849868 LOC103849889 LOC103849893 LOC103849896 LOC103849897 LOC103849898 LOC103849907 LOC103849918 LOC103849926 LOC103849928 LOC103849944 LOC103849958 LOC103849961
LOC103849994 LOC103850007 LOC103850009 LOC103850014 LOC103850027 LOC103850037 LOC103850041 LOC103850045 LOC103850053 LOC103850061 LOC103850066 LOC103850078 LOC103850079 LOC103850080 LOC103850081 LOC103850091 LOC103850093 LOC103850103 LOC103850105 LOC103850112 LOC103850114 LOC103850119 LOC103850122 LOC103850136 LOC103850137
LOC103850139 LOC103850141 LOC103850147 LOC103850149 LOC103850151 LOC103850161 LOC103850172 LOC103850173 LOC103850174 LOC103850186 LOC103850194 LOC103850204 LOC103850209 LOC103850210 LOC103850216 LOC103850218 LOC103850229 LOC103850238 LOC103850242 LOC103850245 LOC103850247 LOC103850248 LOC103850271 LOC103850278 LOC103850282
LOC103850293 LOC103850307 LOC103850308 LOC103850309 LOC103850318 LOC103850320 LOC103850332 LOC103850344 LOC103850347 LOC103850359 LOC103850360 LOC103850367 LOC103850372 LOC103850375 LOC103850385 LOC103850387 LOC103850399 LOC103850401 LOC103850404 LOC103850409 LOC103850413 LOC103850419 LOC103850425 LOC103850430 LOC103850433
LOC103850436 LOC103850443 LOC103850467 LOC103850469 LOC103850473 LOC103850474 LOC103850476 LOC103850494 LOC103850495 LOC103850502 LOC103850512 LOC103850513 LOC103850527 LOC103850534 LOC103850535 LOC103850559 LOC103850566 LOC103850570 LOC103850588 LOC103850589 LOC103850592 LOC103850604 LOC103850609 LOC103850625 LOC103850633
LOC103850646 LOC103850668 LOC103850669 LOC103850670 LOC103850677 LOC103850682 LOC103850691 LOC103850695 LOC103850696 LOC103850705 LOC103850709 LOC103850716 LOC103850721 LOC103850765 LOC103850766 LOC103850768 LOC103850769 LOC103850770 LOC103850790 LOC103850799 LOC103850805 LOC103850810 LOC103850816 LOC103850825 LOC103850826
LOC103850841 LOC103850851 LOC103850854 LOC103850855 LOC103850867 LOC103850870 LOC103850886 LOC103850901 LOC103850905 LOC103850907 LOC103850941 LOC103850942 LOC103850949 LOC103850964 LOC103850966 LOC103850975 LOC103850982 LOC103850986 LOC103850992 LOC103851015 LOC103851017 LOC103851020 LOC103851025 LOC103851042 LOC103851051
LOC103851059 LOC103851065 LOC103851067 LOC103851068 LOC103851072 LOC103851073 LOC103851074 LOC103851077 LOC103851078 LOC103851082 LOC103851083 LOC103851090 LOC103851091 LOC103851095 LOC103851102 LOC103851117 LOC103851118 LOC103851123 LOC103851124 LOC103851146 LOC103851147 LOC103851161 LOC103851172 LOC103851173 LOC103851191
LOC103851193 LOC103851211 LOC103851213 LOC103851220 LOC103851221 LOC103851225 LOC103851234 LOC103851244 LOC103851260 LOC103851271 LOC103851275 LOC103851284 LOC103851301 LOC103851326 LOC103851336 LOC103851343 LOC103851345 LOC103851351 LOC103851353 LOC103851358 LOC103851361 LOC103851362 LOC103851393 LOC103851403 LOC103851407
LOC103851410 LOC103851418 LOC103851422 LOC103851437 LOC103851441 LOC103851444 LOC103851467 LOC103851468 LOC103851481 LOC103851486 LOC103851490 LOC103851491 LOC103851499 LOC103851501 LOC103851508 LOC103851516 LOC103851517 LOC103851528 LOC103851532 LOC103851536 LOC103851540 LOC103851542 LOC103851560 LOC103851569 LOC103851572

Regulon: LOC103832830 targets
